One subsystem of Citrobacter_braakii_strain_FDAARGOS_638_strain_Not_applicable_SEED_model (emmamglass/reconstructor), a genome-scale metabolic model of Citrobacter braakii: 10 reactions and 1 gene.
The model file names no subsystems; reactions are grouped by the subsystem or pathway that their identifiers have in BiGG, VMH, KEGG or MetaCyc, so a group may be only a fragment of its pathway.

1. rxn11726, EC 3.1.2.-
   H2O + (7Z,10Z,13Z,16Z)-Docosatetraenoyl-CoA <=> CoA + 2 H+ + Adrenic acid  (cytosol_0)
   Genes: fig|57706.84.peg.4605

2. rxn11723, EC 3.1.2.-
   H2O + Nervonoyl-CoA <=> CoA + 2 H+ + Nervonic acid  (cytosol_0)
   Genes: fig|57706.84.peg.4605

3. rxn11724, EC 3.1.2.-
   H2O + (7Z,10Z,13Z,16Z,19Z)-Docosapentaenoyl-CoA <=> CoA + 2 H+ + Docosapentaenoic acid  (cytosol_0)
   Genes: fig|57706.84.peg.4605

4. rxn11721, EC 3.1.2.-
   H2O + Icosenoyl-CoA <=> CoA + 2 H+ + Icosenoic acid  (cytosol_0)
   Genes: fig|57706.84.peg.4605

5. rxn11719, EC 3.1.2.-
   H2O + Behenoyl-CoA <=> CoA + H+ + Docosanoate  (cytosol_0)
   Genes: fig|57706.84.peg.4605

6. rxn11722, EC 3.1.2.-
   H2O + Docosenoyl-CoA <=> CoA + 2 H+ + Erucic acid  (cytosol_0)
   Genes: fig|57706.84.peg.4605

7. rxn11801, EC 3.1.2.-
   H2O + (13Z,16Z)-Docosadi-13,16-enoyl-CoA <=> CoA + 2 H+ + 13,16-Docosadienoic acid  (cytosol_0)
   Genes: fig|57706.84.peg.4605

8. rxn11727, EC 3.1.2.-
   H2O + (11Z,14Z,17Z)-Icosatrienoyl-CoA <=> CoA + 2 H+ + ETA  (cytosol_0)
   Genes: fig|57706.84.peg.4605

9. rxn11720, EC 3.1.2.-
   H2O + Lignoceroyl-CoA <=> CoA + 2 H+ + tetracosanoate  (cytosol_0)
   Genes: fig|57706.84.peg.4605

10. rxn11725, EC 3.1.2.-
   H2O + (11Z,14Z)-Icosadienoyl-CoA <=> CoA + 2 H+ + Icosadienoic acid  (cytosol_0)
   Genes: fig|57706.84.peg.4605

Subsystem: Biosynthesis of unsaturated fatty acids